Protein modification > acetylation > N-terminal acetylase (NAA70)
Anthoceros agrestis, MapMan bin assignment (PLAZA 5.0)

Identifier: 18.2.6
Parent bin: Protein modification > acetylation

Genes assigned to this bin (1):
- AagrBONN_evm.TU.Sc2ySwM_117.96
